A KEGG organism pathway
Organism: Nostoc punctiforme (Prokaryotes > Bacteria > Cyanobacteriota > Nostoc)
Projected from a reference pathway through KEGG orthologs, so not all of it need apply to this organism.

## Reactions
Enzyme N6-(dihydrolipoyl)lysine => Enzyme N6-(lipoyl)lysine. Enzyme N6-(dihydrolipoyl)lysine + NAD+ <=> Enzyme N6-(lipoyl)lysine + NADH + H+ (R07618, EC 1.8.1.4). Catalysed by dihydrolipoyl dehydrogenase: Npun_R4179.
L-Leucine <=> 4-Methyl-2-oxopentanoate. L-Leucine + H2O + NAD+ <=> 4-Methyl-2-oxopentanoate + Ammonia + NADH + H+ (R01088, EC 1.4.1.9). Catalysed by leucine dehydrogenase: Npun_R1275.
Acetyl-CoA + Acetoacetyl-CoA => (S)-3-Hydroxy-3-methylglutaryl-CoA. (S)-3-Hydroxy-3-methylglutaryl-CoA + CoA <=> Acetyl-CoA + H2O + Acetoacetyl-CoA (R01978, EC 2.3.3.10). Catalysed by hydroxymethylglutaryl-CoA synthase: Npun_F3165.
(S)-3-Hydroxyisobutyrate <=> (S)-Methylmalonate semialdehyde. (S)-3-Hydroxyisobutyrate + NAD+ <=> (S)-Methylmalonate semialdehyde + NADH + H+ (R05066, EC 1.1.1.31). Catalysed by 3-hydroxyisobutyrate dehydrogenase: Npun_F4976.
(S)-Methylmalonate semialdehyde => Methylmalonate. (S)-Methylmalonate semialdehyde + NAD+ + H2O <=> Methylmalonate + NADH + H+ (R03869, EC 1.2.1.3). Catalysed by aldehyde dehydrogenase (NAD+): Npun_F0840.
Methylmalonate => (R)-Methylmalonyl-CoA. Methylmalonate + CoA + ATP <=> (R)-Methylmalonyl-CoA + AMP + Diphosphate (R03383, EC 6.2.1.-). Catalysed by malonyl-CoA/methylmalonyl-CoA synthetase: Npun_R4594.
L-Valine <=> 3-Methyl-2-oxobutanoic acid. L-Valine + H2O + NAD+ <=> 3-Methyl-2-oxobutanoic acid + Ammonia + NADH + H+ (R01434, EC 1.4.1.9). Catalysed by leucine dehydrogenase: Npun_R1275.

Name of this pathway: Valine, leucine and isoleucine degradation - Nostoc punctiforme
KEGG pathway npu00280
Class: Metabolism > Amino acid metabolism
